A KEGG organism pathway
Organism: Dyella caseinilytica (Prokaryotes > Bacteria > other Gammaproteobacteria > Dyella)
Projected from a reference pathway through KEGG orthologs, so not all of it need apply to this organism.

Reaction sequence 1 (genes listed for only part of it):
1. Pyruvate => (R)-2-Methylmalate. Reaction R07399. No gene is listed for this step.
2. (R)-2-Methylmalate <=> 2-Methylmaleate. (R)-2-Methylmalate <=> 2-Methylmaleate + H2O (R03896, EC 4.2.1.35). Catalysed by 3-isopropylmalate/(R)-2-methylmalate dehydratase large subunit: leuC (ISN74_00800); 3-isopropylmalate/(R)-2-methylmalate dehydratase small subunit: leuD (ISN74_00795).
3. 2-Methylmaleate <=> D-erythro-3-Methylmalate. 2-Methylmaleate + H2O <=> D-erythro-3-Methylmalate (R03898, EC 4.2.1.35). Catalysed by 3-isopropylmalate/(R)-2-methylmalate dehydratase large subunit: leuC; 3-isopropylmalate/(R)-2-methylmalate dehydratase small subunit: leuD.
4. D-erythro-3-Methylmalate <=> 2-Oxobutanoate. 2-Oxobutanoate + CO2 + NADH + H+ <=> D-erythro-3-Methylmalate + NAD+ (R00994, EC 1.1.1.85). Catalysed by 3-isopropylmalate dehydrogenase: leuB (ISN74_00790).

Further reactions:
- Pyruvate => (S)-2-Acetolactate. (S)-2-Acetolactate + CO2 <=> 2 Pyruvate (R00226, EC 2.2.1.6). Catalysed by acetolactate synthase I/II/III large subunit: ilvB (ISN74_00770), ISN74_07535, ISN74_17265; acetolactate synthase I/III small subunit: ilvN (ISN74_00765).
- Itaconate <=> Itaconyl-CoA. ATP + Itaconate + CoA <=> ADP + Orthophosphate + Itaconyl-CoA (R02404, EC 6.2.1.5). Catalysed by succinyl-CoA synthetase alpha subunit: sucD (ISN74_02825); succinyl-CoA synthetase beta subunit: sucC (ISN74_02820).

Name of this pathway: C5-Branched dibasic acid metabolism - Dyella caseinilytica
KEGG pathway dcs00660
Class: Metabolism > Carbohydrate metabolism
